Organism: Digitaria exilis
Source: MapMan bin assignment (PLAZA 5.0)

Protein kinase component (10):
Dexi3A01G0013510 Dexi3A01G0019260 Dexi3A01G0034970 Dexi3B01G0019730 Dexi3B01G0036770 Dexi5A01G0003620 Dexi5B01G0003660 Dexi9A01G0020670 Dexi9B01G0020240 DexiUA01G0010550

NDR-activator component (10):
Dexi1A01G0023500 Dexi1B01G0022530 Dexi6A01G0005120 Dexi6B01G0004770 Dexi9A01G0024620 Dexi9A01G0032860 Dexi9A01G0032870 Dexi9B01G0023540 Dexi9B01G0031610 Dexi9B01G0031630

Protein kinase component (1):
Dexi9A01G0008430

Scaffold component (10):
Dexi3A01G0027580, Dexi9B01G0044960, Dexi3A01G0027650, Dexi3A01G0027640, Dexi9B01G0033850, Dexi2A01G0035240, Dexi3A01G0027590, Dexi9A01G0035200, Dexi3B01G0028560, Dexi9A01G0045700

Scaffold component (2):
Dexi1B01G0031420, Dexi1A01G0032240

MapMan bin: Multi-process regulation > RAM (Regulation of Ace2 and Morphogenesis) signalling
Identifier: 27.12
Parent bin: Multi-process regulation
Child terms with annotated genes: Multi-process regulation > RAM (Regulation of Ace2 and Morphogenesis) signalling > protein kinase component (NDR) (10); Multi-process regulation > RAM (Regulation of Ace2 and Morphogenesis) signalling > NDR-activator component (MOB1/2) (10); Multi-process regulation > RAM (Regulation of Ace2 and Morphogenesis) signalling > protein kinase component (SIK1) (1); Multi-process regulation > RAM (Regulation of Ace2 and Morphogenesis) signalling > scaffold component (MO25) (10); Multi-process regulation > RAM (Regulation of Ace2 and Morphogenesis) signalling > scaffold component (FRY) (2)
